A KEGG organism pathway
Organism: Bombus vosnesenskii (yellow-faced bumblebee) (Eukaryotes > Animals > Insects > Hymenoptera)
Genes are placed on KEGG's reference pathway by orthology. The organism may not use every step.

[Genes]
117234897: aladin-like isoform X1 [K14320]
Gle1 (117238165): nucleoporin Gle1 isoform X1 [K18723]
Dbp80 (117242839): DEAD-box helicase Dbp80 [K18655; EC 5.6.2.7]
Rae1 (117232832): mRNA export factor [K14298]
Nup98-96 (117236345): nuclear pore complex protein Nup98-Nup96 isoform X1 [K14297]
117242867: serine-rich adhesin for platelets-like isoform X1 [K14297]
Nup214 (117230579): nuclear pore complex protein Nup214-like [K14317]
mbo (117231464): nuclear pore complex protein Nup88 isoform X1 [K14318]
117234473: E3 SUMO-protein ligase RanBP2-like isoform X1 [K12172; EC 2.3.2.-]
RanGAP (117235169): ran GTPase-activating protein 1-like [K14319]
lwr (117237318): SUMO-conjugating enzyme UBC9-B [K10577]
117239587: small ubiquitin-related modifier-like [K12160]
Sumo (117242132): small ubiquitin-related modifier 3 [K12160]
Nup160 (117236556): nuclear pore complex protein Nup160 homolog isoform X1 [K14303]
Nup75 (117235114): nuclear pore complex protein Nup85 [K14304]
Sec13 (117237169): protein SEC13 homolog [K14004]
Nup107 (117238135): nuclear pore complex protein Nup107 isoform X1 [K14301]
Nup133 (117231227): nuclear pore complex protein Nup133 [K14300]
Nup44A (117236690): nucleoporin SEH1 isoform X1 [K14299]
Nup37 (117231488): nucleoporin Nup37 [K14302]
Elys (117242462): protein ELYS isoform X1 [K25129]
Nup62 (117233802): nuclear pore glycoprotein p62 [K14306]
Nup58 (117231275): nucleoporin p58/p45-like isoform X1 [K14307]
Nup54 (117243481): nuclear pore complex protein Nup54 isoform X1 [K14308]
Nup205 (117231491): nuclear pore complex protein Nup205 isoform X1 [K14310]
Nup188 (117237840): nucleoporin NUP188 homolog [K14311]
Nup154 (117233840): nuclear pore complex protein Nup154 [K14312]
117237614: nuclear pore complex protein Nup93-like [K14309]
117242450: uncharacterized protein LOC117242450 [K14313]
Ndc1 (117235677): nucleoporin NDC1 [K14315]
Gp210 (117242341): nuclear pore membrane glycoprotein 210 isoform X1 [K14314]
Kr-h2 (117236726): Krueppel homolog 2 [K20724]
Mgtor (117243506): nucleoprotein TPR [K09291]
Nup50 (117236909): nuclear pore complex protein Nup50 isoform X1 [K14295]
117237052: nuclear pore complex protein Nup153 isoform X1 [K14296]
Pen (117232275): importin subunit alpha [K15043]
Kap-alpha3 (117236998): importin subunit alpha-3 isoform X1 [K23583]
Kap-alpha1 (117232321): importin subunit alpha-7 [K15042]
Fs(2)Ket (117231688): importin subunit beta-1 isoform X1 [K14293]
Tnpo (117232881): transportin-1 isoform X1 [K18752]
Tnpo-SR (117238025): transportin-3 [K15436]
117235072: importin-4-like [K20221]
Karybeta3 (117239080): importin-5 [K20222]
msk (117240596): importin-7 [K20223]
Ipo9 (117237714): importin-9 [K20224]
Impbeta11 (117233065): importin-11 isoform X1 [K25201]
cdm (117242464): importin-13 [K25202]
Snup (117240446): snurportin-1 [K13151]
emb (117240370): exportin-1 [K14290]
Cse1 (117235765): exportin-2 [K18423]
Ranbp21 (117231487): exportin-5 [K14289]
ebo (117232639): exportin-6-A isoform X1 [K25204]
Ranbp16 (117240185): exportin-7 isoform X1 [K18460]
Ran (117236382): GTP-binding nuclear protein Ran [K07936]
EF1a-F2 (117239077): elongation factor 1-alpha [K03231]
Ef-1a-f1 (117242825): elongation factor 1-alpha isoform X1 [K03231]
Phax (117236482): LOW QUALITY PROTEIN: phosphorylated adapter RNA export protein [K14291]
Cbp80 (117236306): nuclear cap-binding protein subunit 1 [K12882]
Cbp20 (117235739): nuclear cap-binding protein subunit 2 isoform X1 [K12883]
Nmd3 (117239112): 60S ribosomal export protein NMD3 [K07562]
tsu (117243112): RNA-binding protein 8A [K12876]
mago (117235953): protein mago nashi homolog [K12877]
btz (117238011): protein CASC3 isoform X1 [K14323]
117232602: eukaryotic initiation factor 4A-III [K13025; EC 5.6.2.7]
Acn (117235766): apoptotic chromatin condensation inducer in the nucleus isoform X1 [K12875]
Bin1 (117243398): histone deacetylase complex subunit SAP18 isoform X1 [K14324]
117237307: RNA-binding protein with serine-rich domain 1-A-like [K14325]
Pnn (117232287): pinin [K13114]
Ref1 (117234853): THO complex subunit 4 [K12881]
Upf1 (117231215): regulator of nonsense transcripts 1 [K14326; EC 5.6.2.5, 5.6.2.3]
Upf2 (117237859): regulator of nonsense transcripts 2 [K14327]
Upf3 (117233640): regulator of nonsense transcripts 3A-like [K14328]
117236493: nuclear RNA export factor 1-like [K14284]
117238561: nuclear RNA export factor 2-like [K14284]
117241297: nuclear RNA export factor 1-like [K14284]
Nxt1 (117239324): NTF2-related export protein [K14285]
Hel25E (117230183): ATP-dependent RNA helicase WM6 isoform X1 [K12812; EC 5.6.2.7]
Srrm1 (117232252): serine/arginine repetitive matrix protein 1-like isoform X1 [K13171]
Pym (117231685): partner of Y14 and mago [K14294]
Hpr1 (117231292): THO complex subunit 1 isoform X1 [K12878]
tho2 (117242323): LOW QUALITY PROTEIN: THO complex subunit 2 [K12879]
thoc5 (117237008): THO complex subunit 5 homolog [K13174]
thoc6 (117235504): THO complex subunit 6 homolog [K13175]
thoc7 (117232726): THO complex subunit 7 homolog isoform X1 [K13176]
tex (117230751): THO complex subunit 3 [K12880]

Name of this pathway: Nucleocytoplasmic transport - Bombus vosnesenskii (yellow-faced bumblebee)
KEGG pathway bvk03013
Class: Genetic Information Processing > Translation

The exchange of molecules between the nucleus and cytoplasm is mediated through nuclear pore complexes (NPCs) embedded in the nuclear envelope. The NPC is composed of highly conserved, distinct structural modules: the inner pore ring, the cytoplasmic and nuclear rings as well as the cytoplasmic filaments and the nuclear basket. Nuclear transport receptors (e.g. importins and exportins) mediate translocation of cargos through the NPC. Cargo proteins harbouring a nuclear export signal (NES) bind to exportins and Ran-GTP to form an export complex in the nucleoplasm. Nuclear export of bulk mRNA is provided by the non-karyopherin transport proteins TAP-p15 in a Ran-GTP-independent manner. Several EJC factors are known to function in mRNA export.

[Related pathways]
mRNA surveillance pathway
